Histidine metabolism - Niveibacterium microcysteis
KEGG pathway niv00340
Organism: Niveibacterium microcysteis (Prokaryotes > Bacteria > Betaproteobacteria > Niveibacterium)
Projected from a reference pathway through KEGG orthologs, so not all of it need apply to this organism.
Class: Metabolism > Amino acid metabolism

Histidine biosynthesis, PRPP => histidine (module M00026, complete in this genome)
1) 5-Phospho-alpha-D-ribose 1-diphosphate <=> 1-(5-Phospho-D-ribosyl)-ATP. 1-(5-Phospho-D-ribosyl)-ATP + Diphosphate <=> ATP + 5-Phospho-alpha-D-ribose 1-diphosphate (R01071, EC 2.4.2.17). Catalysed by ATP phosphoribosyltransferase: JY500_04580; ATP phosphoribosyltransferase regulatory subunit: JY500_15545.
2) 1-(5-Phospho-D-ribosyl)-ATP => Phosphoribosyl-AMP. 1-(5-Phospho-D-ribosyl)-ATP + H2O <=> Phosphoribosyl-AMP + Diphosphate (R04035, EC 3.6.1.31). Catalysed by phosphoribosyl-ATP pyrophosphohydrolase: JY500_04620.
3) Phosphoribosyl-AMP => 5-(5-Phospho-D-ribosylaminoformimino)-1-(5-phosphoribosyl)-imidazole-4-carboxamide. Phosphoribosyl-AMP + H2O <=> 5-(5-Phospho-D-ribosylaminoformimino)-1-(5-phosphoribosyl)-imidazole-4-carboxamide (R04037, EC 3.5.4.19). Catalysed by phosphoribosyl-AMP cyclohydrolase: hisI (JY500_04615).
4) 5-(5-Phospho-D-ribosylaminoformimino)-1-(5-phosphoribosyl)-imidazole-4-carboxamide <=> N-(5'-Phospho-D-1'-ribulosylformimino)-5-amino-1-(5''-phospho-D-ribosyl)-4-imidazolecarboxamide (R04640, EC 5.3.1.16). Catalysed by phosphoribosylformimino-5-aminoimidazole carboxamide ribotide isomerase: hisA (JY500_04605).
5) N-(5'-Phospho-D-1'-ribulosylformimino)-5-amino-1-(5''-phospho-D-ribosyl)-4-imidazolecarboxamide => D-erythro-1-(Imidazol-4-yl)glycerol 3-phosphate. N-(5'-Phospho-D-1'-ribulosylformimino)-5-amino-1-(5''-phospho-D-ribosyl)-4-imidazolecarboxamide + L-Glutamine <=> D-erythro-1-(Imidazol-4-yl)glycerol 3-phosphate + 1-(5'-Phosphoribosyl)-5-amino-4-imidazolecarboxamide + L-Glutamate (R04558, EC 4.3.2.10). Catalysed by imidazole glycerol-phosphate synthase subunit HisF: hisF (JY500_04610); imidazole glycerol-phosphate synthase subunit HisH: hisH (JY500_04600).
6) D-erythro-1-(Imidazol-4-yl)glycerol 3-phosphate => 3-(Imidazol-4-yl)-2-oxopropyl phosphate. D-erythro-1-(Imidazol-4-yl)glycerol 3-phosphate <=> 3-(Imidazol-4-yl)-2-oxopropyl phosphate + H2O (R03457, EC 4.2.1.19). Catalysed by imidazoleglycerol-phosphate dehydratase: hisB (JY500_04595).
7) 3-(Imidazol-4-yl)-2-oxopropyl phosphate <=> L-Histidinol phosphate. L-Histidinol phosphate + 2-Oxoglutarate <=> 3-(Imidazol-4-yl)-2-oxopropyl phosphate + L-Glutamate (R03243, EC 2.6.1.9). Catalysed by histidinol-phosphate aminotransferase: JY500_04590, JY500_08110.
8) L-Histidinol phosphate => L-Histidinol. Reaction R03013. No gene is listed for this step.
9) L-Histidinol => L-Histidinal. L-Histidinol + NAD+ <=> L-Histidinal + NADH + H+ (R03012, EC 1.1.1.23). Catalysed by histidinol dehydrogenase: hisD (JY500_04585).
10) L-Histidinal => L-Histidine. L-Histidinal + H2O + NAD+ <=> L-Histidine + NADH + H+ (R01163, EC 1.1.1.23). Catalysed by histidinol dehydrogenase: hisD.

Histidine degradation, histidine => N-formiminoglutamate => glutamate (module M00045, complete in this genome)
1) L-Histidine => Urocanate. L-Histidine <=> Urocanate + Ammonia (R01168, EC 4.3.1.3). Catalysed by histidine ammonia-lyase: JY500_15370, hutH (JY500_17920).
2) Urocanate => 4-Imidazolone-5-propanoate. 4-Imidazolone-5-propanoate <=> Urocanate + H2O (R02914, EC 4.2.1.49). Catalysed by urocanate hydratase: JY500_17915.
3) 4-Imidazolone-5-propanoate => N-Formimino-L-glutamate. 4-Imidazolone-5-propanoate + H2O <=> N-Formimino-L-glutamate (R02288, EC 3.5.2.7). Catalysed by imidazolonepropionase: JY500_17930.
4) N-Formimino-L-glutamate => N-Formyl-L-glutamate. Reaction R02286. No gene is listed for this step.
5) N-Formyl-L-glutamate => L-Glutamate. Reaction R00525. No gene is listed for this step.
  Alternative to steps 4-5: N-Formimino-L-glutamate => L-Glutamate. N-Formimino-L-glutamate + H2O <=> L-Glutamate + Formamide (R02285, EC 3.5.3.8). Catalysed by formiminoglutamase: JY500_17925.

Further reactions
  L-Histidine => Hercynine. L-Histidine + 3 S-Adenosyl-L-methionine + H+ <=> Hercynine + 3 S-Adenosyl-L-homocysteine (R01169, EC 2.1.1.44). Catalysed by L-histidine Nalpha-methyltransferase: egtD (JY500_02520).

Modules complete in this genome
  Histidine biosynthesis, PRPP => histidine (M00026)
  Histidine degradation, histidine => N-formiminoglutamate => glutamate (M00045)
